Organism: Zea mays
Source: MapMan bin assignment (MapMan store resource 537)

Genes assigned to this bin (3):
- LOC103641258 (ubiquitin carboxyl-terminal hydrolase MINDY-2)
- Zm00001d027762
- Zm00001d031241

MapMan bin: Enzyme classification > EC_6 ligases > EC_6.1 ligase forming carbon-oxygen bond
Identifier: 50.6.1
Parent bin: Enzyme classification > EC_6 ligases
